Tetrahydrofolate interconversion in Glaesserella australis

Class: One-carbon metabolism. Proteins placed by automatic annotation (unreviewed entries).

Member: glycine hydroxymethyltransferase (EC 2.1.2.1). Genes: glyA (C5N92_04915, A0A328BXJ8)
  (6R)-5,10-methylene-5,6,7,8-tetrahydrofolate + glycine + H2O = (6S)-5,6,7,8-tetrahydrofolate + L-serine [RHEA:15481]
Member: methylenetetrahydrofolate reductase (NADH) (EC 1.5.1.54); methylenetetrahydrofolate reductase [NAD(P)H] (EC 1.5.1.20). Genes: metF (C5N92_01880, A0A328C1X4)
  (6S)-5-methyl-5,6,7,8-tetrahydrofolate + NAD(+) = (6R)-5,10-methylene-5,6,7,8-tetrahydrofolate + NADH + H(+) [RHEA:19821]
Member: methenyltetrahydrofolate cyclohydrolase (EC 3.5.4.9); methylenetetrahydrofolate dehydrogenase (NADP(+)) (EC 1.5.1.5). Genes: folD (C5N92_01140, A0A328C3K8)
  (6R)-5,10-methenyltetrahydrofolate + H2O = (6R)-10-formyltetrahydrofolate + H(+) [RHEA:23700]
  (6R)-5,10-methylene-5,6,7,8-tetrahydrofolate + NADP(+) = (6R)-5,10-methenyltetrahydrofolate + NADPH [RHEA:22812]
